Sulfur relay system - Babesia bovis
KEGG pathway bbo04122
Organism: Babesia bovis (Eukaryotes > Protists > Alveolates > Apicomplexans)
Genes are placed on KEGG's reference pathway by orthology. The organism may not use every step.
Class: Genetic Information Processing > Folding, sorting and degradation

Ubiquitin and ubiquitin-like proteins (Ubls) are signalling messengers that control many cellular functions, such as cell proliferation, apoptosis, and DNA repair. It is suggested that Ub-protein modification evolved from prokaryotic sulfurtransfer systems. Molybdenum cofactor (Moco) and thiamin are sulfur-containing cofactors whose biosynthesis includes a key sulfur transfer step that uses unique sulfur carrier proteins, MoaD and ThiS. Ubiquitin, MoaD, and ThiS are all structurally related proteins whose C-termini are activated through adenylation by homologous E1-like enzymes. s2T biosynthesis may share similar chemistry with Moco and thiamin synthesis. In Saccharomyces cerevisiae, Urm1 and Uba4 function as part of a ubl protein conjugation system, though they have sequence homology to bacterial sulfur-transfer enzymes and the ability to function in sulfur transfer.

## Interactions and regulation (reference wiring, genes placed by orthology)
  BBOV_III004500 [CTU1]/BBOV_III004460 [CTU1]/BBOV_III004480 [CTU1] activates BBOV_III003200 [CTU2].
  BBOV_I002660 [iscS] activates BBOV_IV003870 [MOCS3].
  BBOV_I000750 [URM1] activates BBOV_IV003870 [MOCS3].

## Genes
  BBOV_I002660: putative cysteine desulfurase [K04487; EC 2.8.1.7]
  BBOV_I000750: Ubiquitin related modifier family protein (Urm1) [K12161]
  BBOV_IV003870: molybdenum cofactor synthesis protein 3 / molybdopterin synthase sulfurylase family protein [K11996; EC 2.7.7.80, 2.8.1.11]
  BBOV_III004500: hypothetical protein [K14168; EC 2.7.7.-]
  BBOV_III004460: hypothetical protein [K14168; EC 2.7.7.-]
  BBOV_III004480: hypothetical protein [K14168; EC 2.7.7.-]
  BBOV_III003200: hypothetical protein [K14169]
